5-phospho-alpha-D-ribose 1-diphosphate biosynthesis in Candidatus Scalindua japonica

Class: Metabolic intermediate biosynthesis. Proteins placed by automatic annotation (unreviewed entries).

Sub-pathway: 5-phospho-alpha-D-ribose 1-diphosphate from D-ribose 5-phosphate (route I)
Step 1 of 1: ribose-phosphate diphosphokinase (EC 2.7.6.1). Genes: prs (SCALIN_C28_0390, A0A286U234)
  D-ribose 5-phosphate + ATP = 5-phospho-alpha-D-ribose 1-diphosphate + AMP + H(+) [RHEA:15609]

Not placed at a step:
Member: phosphopentomutase (EC 5.4.2.7). Genes: deoB (SCALIN_C27_0078, A0A286U0N3)
  alpha-D-ribose 1-phosphate = D-ribose 5-phosphate [RHEA:18793]
  2-deoxy-alpha-D-ribose 1-phosphate = 2-deoxy-D-ribose 5-phosphate [RHEA:27658]
